Glycogen synthesis

Organism: Saccharomyces cerevisiae
Source: Reactome R-SCE-3322077; GO: glycogen biosynthetic process (GO:0005978)

Inferred computationally, by protein orthology, from the curated human pathway; names of forms and residue numbers follow that pathway's proteins.

Part of: Glycogen metabolism

References, PMID: 18651836, 22248338, 9806880

Steps, following the curated links (steps without a link are placed after those that make their inputs):

Step 1: PGM1:Mg2+ isomerises G6P to G1P
Inputs: G6P
Outputs: G1P
Location: cytosol
Catalysed by: PGM1:Mg2+, phosphoglucomutase activity (EC 5.4.2.2)
Where:
  G6P = alpha-D-glucose 6-phosphate(2-)
  G1P = alpha-D-glucose 1-phosphate(2-)
  PGM1:Mg2+ = complex of Homologues of PGM1, Mg2+
  Homologues of PGM1 = any of PGM1, PGM1 (PGM2)
References, PMID: 4829444, 7902568
Follows, from another pathway: HK1,2,3,GCK,HKDC1 phosphorylate Glc to form G6P (in Glycolysis)
Leads to: step 2

Step 2: UTP + D-glucose 1-phosphate => pyrophosphate + UDP-glucose
Inputs: H+ + UTP + G1P
Outputs: PPi + UDP-Glc
Location: cytosol
Catalysed by: 8xUGP2, UTP:glucose-1-phosphate uridylyltransferase activity (EC 2.7.7.9)
Where:
  UDP-Glc = UDP-alpha-D-glucose(2-)
  8xUGP2 = complex of 8 UGP2 (UGP1)
References, PMID: 8631325, 5427280, 5348606
Follows, from another pathway: glycogen-glycogenin-2 + n orthophosphate => limit dextrin-glycogenin-2 + n D-glucose 1-phosphate [PYGL] (in Glycogen breakdown (glycogenolysis))
Leads to: step 16, step 13, step 8, step 3
Leads on, in another pathway, to: PPA1 hydrolyzes pyrophosphate to orthophosphate (in Pyrophosphate hydrolysis)

Step 3: Autoglucosylation of GYG1 complexed with GYS1-a
Inputs: 8 UDP-Glc + GYG1:GYS1-a tetramer
Outputs: 8 H+ + 8 UDP + oligoGlc-GYG1:GYS1-a tetramer
Location: cytosol
Catalysed by: GYG1:GYS1-a tetramer, glycogenin glucosyltransferase activity (active unit: Homologues of GYG1) (EC 2.4.1.186)
Where:
  GYG1:GYS1-a tetramer = complex of Mg2+, 2 Homologues of GYG1, 2 GYS1 (GSY2)
  Homologues of GYG1 = any of GYG1 (GLG1), GYG1 (GLG2)
  oligoGlc-GYG1:GYS1-a tetramer = complex of Mg2+, 2 Homologues of oligo((1,4)-alpha-glucosyl) GYG1, 2 GYS1 (GSY2)
  Homologues of oligo((1,4)-alpha-glucosyl) GYG1 = any of oligo((1,4)-alpha-glucosyl) GYG1 (GLG1), oligo((1,4)-alpha-glucosyl) GYG1 (GLG2)
  oligo((1,4)-alpha-glucosyl) GYG1 (GLG1): with O4'-glucosyl-L-tyrosine at 195
  oligo((1,4)-alpha-glucosyl) GYG1 (GLG2): with O4'-glucosyl-L-tyrosine at 195
References, PMID: 22248338, 20357282
Leads to: step 4

Step 4: GYS1 catalyzes the polyglucosylation of oligoGlc-GYG1
Inputs: 8 UDP-Glc + oligoGlc-GYG1:GYS1-a tetramer
Outputs: polyGlc-GYG1:GYS1-a tetramer + 8 H+ + 8 UDP
Location: cytosol
Catalysed by: oligoGlc-GYG1:GYS1-a tetramer, alpha-1,4-glucan glucosyltransferase (UDP-glucose donor) activity (active unit: GYS1 (GSY2)) (EC 2.4.1.11)
Where:
  polyGlc-GYG1:GYS1-a tetramer = complex of Mg2+, 2 GYS1 (GSY2), 2 Homologues of poly((1,4)-alpha-glucosyl)GYG1
  Homologues of poly((1,4)-alpha-glucosyl)GYG1 = any of poly((1,4)-alpha-glucosyl)GYG1 (GLG1), poly((1,4)-alpha-glucosyl)GYG1 (GLG2)
  poly((1,4)-alpha-glucosyl)GYG1 (GLG1): with O4'-glucosyl-L-tyrosine at 195
  poly((1,4)-alpha-glucosyl)GYG1 (GLG2): with O4'-glucosyl-L-tyrosine at 195
References, PMID: 22248338, 19699667
Leads to: step 5

Step 5: GBE1 catalyzes branch formation in polyGlc-GYG1 complexed with GYS1-a
Inputs: polyGlc-GYG1:GYS1-a tetramer
Outputs: glycogen-GYG1:GYS1-a tetramer
Location: cytosol
Catalysed by: GBE1 (GLC3), 1,4-alpha-glucan branching enzyme activity (EC 2.4.1.18)
Where:
  glycogen-GYG1:GYS1-a tetramer = complex of Mg2+, 2 Homologues of glycogen-GYG1, 2 GYS1 (GSY2)
  Homologues of glycogen-GYG1 = any of glycogen-GYG1 (GLG1), glycogen-GYG1 (GLG2)
  glycogen-GYG1 (GLG1): with O4'-glucosyl-L-tyrosine at 195
  glycogen-GYG1 (GLG2): with O4'-glucosyl-L-tyrosine at 195
References, PMID: 22248338, 8613547
Leads to: step 6

Step 6: PPP1R3C binds to glycogen:GYG1:GYS1
Inputs: glycogen-GYG1:GYS1-a tetramer + Homologues of PPP1R3C
Outputs: PPP1R3C:glycogen-GYG1:GYS1-a tetramer
Location: cytosol
Catalysed by: Homologues of PPP1R3C, protein-macromolecule adaptor activity
Where:
  Homologues of PPP1R3C = any of GAC1, GIP2, PIG2, PIG1
  PPP1R3C:glycogen-GYG1:GYS1-a tetramer = complex of Mg2+, Homologues of PPP1R3C, 2 Homologues of glycogen-GYG1, 2 GYS1 (GSY2)
References, PMID: 18070875
Leads to: step 7

Step 7: GYS1 catalyzes the incorporation of phosphoglucose into glycogen-GYG1
Inputs: UDP-Glc + PPP1R3C:glycogen-GYG1:GYS1-a tetramer
Outputs: H+ + PPP1R3C:phosphoglycogen-GYG1:GYS1-a tetramer + UMP
Location: cytosol
Catalysed by: PPP1R3C:glycogen-GYG1:GYS1-a tetramer, glycogen synthase activity, transferring glucose-1-phosphate (active unit: GYS1 (GSY2))
Where:
  PPP1R3C:phosphoglycogen-GYG1:GYS1-a tetramer = complex of 2 Homologues of polysaccharide-P-GYG1, Mg2+, Homologues of PPP1R3C, 2 GYS1 (GSY2)
  Homologues of polysaccharide-P-GYG1 = any of polysaccharide-P-GYG1 (GLG1), polysaccharide-P-GYG1 (GLG2)
  polysaccharide-P-GYG1 (GLG1): with O4'-glucosyl-L-tyrosine at 195
  polysaccharide-P-GYG1 (GLG2): with O4'-glucosyl-L-tyrosine at 195
  UMP = uridine 5'-monophosphate(2-)
References, PMID: 23663739, 21356517, 26216881, 25416783

Step 8: Autoglucosylation of GYG2 complexed with GYS2-a
Inputs: 8 UDP-Glc + GYG2:GYS2-a tetramer
Outputs: 8 H+ + oligoGlc-GYG2:GYS2-a tetramer + 8 UDP
Location: cytosol
Catalysed by: GYG2:GYS2-a tetramer, glycogenin glucosyltransferase activity (active unit: GYG2 (GLG2)) (EC 2.4.1.186)
Where:
  GYG2:GYS2-a tetramer = complex of 2 Homologues of GYS2, 2 GYG2 (GLG2), Mg2+
  Homologues of GYS2 = any of GYS2 (GSY1), GYS2 (GSY2)
  oligoGlc-GYG2:GYS2-a tetramer = complex of 2 Homologues of GYS2, Mg2+, 2 oligo((1,4)-alpha-glycosyl) GYG2 (GLG2)
  oligo((1,4)-alpha-glycosyl) GYG2 (GLG2): with O4'-glucosyl-L-tyrosine at 228
References, PMID: 22248338, 9346895
Leads to: step 9

Step 9: GYS2 catalyzes the polyglucosylation of oligoGlc-GYG2
Inputs: oligoGlc-GYG2:GYS2-a tetramer + 8 UDP-Glc
Outputs: 8 H+ + 8 UDP + polyGlc-GYG2:GYS2-a tetramer
Location: cytosol
Catalysed by: oligoGlc-GYG2:GYS2-a tetramer, alpha-1,4-glucan glucosyltransferase (UDP-glucose donor) activity (active unit: Homologues of GYS2) (EC 2.4.1.11)
Where:
  polyGlc-GYG2:GYS2-a tetramer = complex of 2 Homologues of GYS2, 2 poly((1,4)-alpha-glucosyl)GYG2 (GLG2), Mg2+
  poly((1,4)-alpha-glucosyl)GYG2 (GLG2): with O4'-glucosyl-L-tyrosine at 228
References, PMID: 22248338, 9691087
Leads to: step 10

Step 10: GBE1 catalyzes branch formation in polyGlc-GYG2 complexed with GYS2-a
Inputs: polyGlc-GYG2:GYS2-a tetramer
Outputs: glycogen-GYG2:GYS2-a tetramer
Location: cytosol
Catalysed by: GBE1 (GLC3), 1,4-alpha-glucan branching enzyme activity (EC 2.4.1.18)
Where:
  glycogen-GYG2:GYS2-a tetramer = complex of 2 Homologues of GYS2, Mg2+, 2 glycogen-GYG2 (GLG2)
  glycogen-GYG2 (GLG2): with O4'-glucosyl-L-tyrosine at 228
References, PMID: 22248338, 8613547
Leads to: step 11

Step 11: PPP1R3C binds to glycogen:GYG2:GYS2
Inputs: glycogen-GYG2:GYS2-a tetramer + Homologues of PPP1R3C
Outputs: PPP1R3C:glycogen-GYG2:GYS2-a tetramer
Location: cytosol
Catalysed by: Homologues of PPP1R3C, protein-macromolecule adaptor activity
Where:
  PPP1R3C:glycogen-GYG2:GYS2-a tetramer = complex of 2 Homologues of GYS2, Mg2+, 2 glycogen-GYG2 (GLG2), Homologues of PPP1R3C
References, PMID: 18070875
Leads to: step 12

Step 12: GYS2 catalyzes the incorporation of phosphoglucose into glycogen-GYG2
Inputs: UDP-Glc + PPP1R3C:glycogen-GYG2:GYS2-a tetramer
Outputs: PPP1R3C:phosphoglycogen-GYG2:GYS2-a tetramer + H+ + UMP
Location: cytosol
Catalysed by: PPP1R3C:glycogen-GYG2:GYS2-a tetramer, glycogen synthase activity, transferring glucose-1-phosphate (active unit: Homologues of GYS2)
Where:
  PPP1R3C:phosphoglycogen-GYG2:GYS2-a tetramer = complex of 2 Homologues of GYS2, Mg2+, Homologues of PPP1R3C, 2 polysaccharide-P-GYG2 (GLG2)
  polysaccharide-P-GYG2 (GLG2): with O4'-glucosyl-L-tyrosine at 228
References, PMID: 23663739, 21356517, 26216881, 25416783, 18070875

Step 13: Autoglucosylation of GYG1 complexed with GYS1-b
Inputs: 8 UDP-Glc + GYG1:GYS1-b tetramer
Outputs: 8 H+ + oligoGlc-GYG1:GYS1-b tetramer + 8 UDP
Location: cytosol
Catalysed by: GYG1:GYS1-b tetramer, glycogenin glucosyltransferase activity (active unit: Homologues of GYG1) (EC 2.4.1.186)
Where:
  GYG1:GYS1-b tetramer = complex of Mg2+, 2 Homologues of GYG1, 2 p-S-GYS1 (GSY2)
  p-S-GYS1 (GSY2): with O-phospho-L-serine
  oligoGlc-GYG1:GYS1-b tetramer = complex of Mg2+, 2 Homologues of oligo((1,4)-alpha-glucosyl) GYG1, 2 p-S-GYS1 (GSY2)
References, PMID: 22248338, 20357282
Leads to: step 14

Step 14: Phosphorylated GYS1 catalyzes the polyglucosylation of oligoGlc-GYG1
Inputs: 8 UDP-Glc + oligoGlc-GYG1:GYS1-b tetramer
Outputs: 8 H+ + 8 UDP + polyGlc-GYG1:GYS1-b tetramer
Location: cytosol
Catalysed by: oligoGlc-GYG1:GYS1-b tetramer, alpha-1,4-glucan glucosyltransferase (UDP-glucose donor) activity (active unit: p-S-GYS1 (GSY2)) (EC 2.4.1.11)
Positive regulators: G6P
Where:
  polyGlc-GYG1:GYS1-b tetramer = complex of Mg2+, 2 Homologues of poly((1,4)-alpha-glucosyl)GYG1, 2 p-S-GYS1 (GSY2)
References, PMID: 22248338, 19699667
Leads to: step 15

Step 15: GBE1 catalyzes branch formation in polyGlc-GYG1 complexed with GYS1-b
Inputs: polyGlc-GYG1:GYS1-b tetramer
Outputs: glycogen-GYG1:GYS1-b tetramer
Location: cytosol
Catalysed by: GBE1 (GLC3), 1,4-alpha-glucan branching enzyme activity (EC 2.4.1.18)
Where:
  glycogen-GYG1:GYS1-b tetramer = complex of Mg2+, 2 Homologues of glycogen-GYG1, 2 p-S-GYS1 (GSY2)
References, PMID: 22248338, 8613547

Step 16: Autoglucosylation of GYG2 complexed with GYS2-b
Inputs: 8 UDP-Glc + GYG2:GYS2-b tetramer
Outputs: 8 H+ + oligoGlc-GYG2:GYS2-b tetramer + 8 UDP
Location: cytosol
Catalysed by: GYG2:GYS2-b tetramer, glycogenin glucosyltransferase activity (active unit: GYG2 (GLG2)) (EC 2.4.1.186)
Where:
  GYG2:GYS2-b tetramer = complex of 2 GYG2 (GLG2), Mg2+, 2 Homologues of p-S-GYS2
  Homologues of p-S-GYS2 = any of p-S-GYS2 (GSY1), p-S-GYS2 (GSY2)
  p-S-GYS2 (GSY1): with O-phospho-L-serine
  p-S-GYS2 (GSY2): with O-phospho-L-serine
  oligoGlc-GYG2:GYS2-b tetramer = complex of Mg2+, 2 Homologues of p-S-GYS2, 2 oligo((1,4)-alpha-glycosyl) GYG2 (GLG2)
References, PMID: 22248338, 9346895

Step 17: EPM2A dimer dephosphorylates phosphoglycogen-GYG2
Inputs: EPM2A:PPP1R3C:phosphoglycogen-GYG2:GYS2-a tetramer + H2O
Outputs: Pi + EPM2A:PPP1R3C:glycogen-GYG2:GYS2-a tetramer
Location: cytosol
Catalysed by: EPM2A:PPP1R3C:phosphoglycogen-GYG2:GYS2-a tetramer, carbohydrate phosphatase activity
Where:
  EPM2A:PPP1R3C:phosphoglycogen-GYG2:GYS2-a tetramer = complex of 2 Homologues of GYS2, Mg2+, EPM2A dimer, Homologues of PPP1R3C, 2 polysaccharide-P-GYG2 (GLG2)
  EPM2A dimer = complex of 2 Ghost homologue of EPM2A
  EPM2A:PPP1R3C:glycogen-GYG2:GYS2-a tetramer = complex of 2 Homologues of GYS2, Mg2+, 2 glycogen-GYG2 (GLG2), EPM2A dimer, Homologues of PPP1R3C
References, PMID: 18040046, 25538239, 25544560

Step 18: EPM2A dimer dephosphorylates phosphoglycogen-GYG1
Inputs: EPM2A:PPP1R3C:phosphoglycogen-GYG1:GYS1-a tetramer + H2O
Outputs: Pi + EPM2A:PPP1R3C:glycogen-GYG1:GYS1-a tetramer
Location: cytosol
Catalysed by: EPM2A:PPP1R3C:phosphoglycogen-GYG1:GYS1-a tetramer, carbohydrate phosphatase activity
Where:
  EPM2A:PPP1R3C:phosphoglycogen-GYG1:GYS1-a tetramer = complex of 2 Homologues of polysaccharide-P-GYG1, Mg2+, EPM2A dimer, Homologues of PPP1R3C, 2 GYS1 (GSY2)
  EPM2A:PPP1R3C:glycogen-GYG1:GYS1-a tetramer = complex of Mg2+, EPM2A dimer, Homologues of PPP1R3C, 2 Homologues of glycogen-GYG1, 2 GYS1 (GSY2)
References, PMID: 18040046, 25538239, 25544560

Participating genes (12): GAC1, GIP2, GLC3, GLG1, GLG2, GSY1, GSY2, PGM1, PGM2, PIG1, PIG2, UGP1